Selenocysteinyl-tRNA(Sec) biosynthesis in Geomicrobium halophilum

Class: Aminoacyl-tRNA biosynthesis. Proteins placed by automatic annotation (unreviewed entries).

Sub-pathway: L-seryl-tRNA(Sec) from L-serine and tRNA(Sec)
Step 1 of 1: serine--tRNA ligase (EC 6.1.1.11). Genes: serS (HNR44_002593, A0A841PPB4)
  tRNA(Ser) + L-serine + ATP = L-seryl-tRNA(Ser) + AMP + diphosphate + H(+) [RHEA:12292]
  tRNA(Sec) + L-serine + ATP = L-seryl-tRNA(Sec) + AMP + diphosphate + H(+) [RHEA:42580]
